One subsystem of EMBL GEMs Anaerolinea thermophila UNI 1, a genome-scale metabolic model of Anaerolinea thermophila UNI 1: 6 reactions and 7 genes.
The model file names no subsystems; reactions are grouped by the subsystem or pathway that their identifiers have in BiGG, VMH, KEGG or MetaCyc, so a group may be only a fragment of its pathway.

reaction | equation | compartment | EC | gene rule | PMID
Quinon:iron(III) oxidoreductase | 2 Fe3+ [extracellular space] + Ubiquinol [cytosol] -> 2 Fe2+ [extracellular space] + 2 H+ [extracellular space] + Ubiquinone [cytosol] | several | - | - | -
Ferredoxin NADPH linked hydrogenase | 2 H2 + NADP+ + Ferredoxin (oxidized form 4:2) <-> 3 H+ + NADPH + Ferredoxin (reduced form 4:2) | cytosol | - | - | -
NADH dehydrogenase | 3 H+ [cytosol] + NADH [cytosol] + Ubiquinone [cytosol] -> NAD+ [cytosol] + 2 H+ [extracellular space] + Ubiquinol [cytosol] | several | - | WP_013560184.1 or WP_013560186.1 or WP_013560602.1 or WP_049784868.1 | -
Outer Membrane Cytochrome Periplasmic Cytochrome redox (electrons in) | Outer Membrane Cytochrome c type reduced 1(low potential) [extracellular space] + Periplasmic cytochromes c type oxidized [periplasm] -> Outer Membrane Cytochrome c type oxidized (low potential) [extracellular space] + Periplasmic cytochromes c type - reduced [periplasm] | several | - | - | -
Cytochrome-c oxidase (2 protons translocated) periplasm | 4 H+ [cytosol] + 0.5 O2 [cytosol] + 2 Ferrocytochrome C [cytosol] -> H2O [cytosol] + 2 H+ [periplasm] + 2 Ferricytochrome c [cytosol] | several | 1.9.3.1 | - | -
Menaquinone cytochrome oxidoreductase (periplasmic) 3 proton translocated / 2e- | H+ [cytosol] + Menaquinol 8 [cytosol] + 2 Ferricytochrome c [cytosol] -> Menaquinone 8 [cytosol] + 3 H+ [periplasm] + 2 Ferrocytochrome C [cytosol] | several | - | WP_013560859.1 and WP_013560860.1 and WP_013560861.1 | -

Genes: WP_013560859.1, WP_013560860.1, WP_013560861.1, WP_013560184.1, WP_013560186.1, WP_013560602.1, WP_049784868.1

Subsystem: Energy Metabolism